# Pantothenate and CoA biosynthesis - Paenibacillus durus
KEGG pathway pdu00770
Organism: Paenibacillus durus (Prokaryotes > Bacteria > Bacilli > Paenibacillus)
Projected from a reference pathway through KEGG orthologs, so not all of it need apply to this organism.
Class: Metabolism > Metabolism of cofactors and vitamins

[Pantothenate biosynthesis, valine/L-aspartate => pantothenate (module M00119, complete in this genome)]
1) L-Valine <=> 3-Methyl-2-oxobutanoic acid. L-Valine + 2-Oxoglutarate <=> 3-Methyl-2-oxobutanoic acid + L-Glutamate (R01214, EC 2.6.1.42). Catalysed by branched-chain amino acid aminotransferase: PDUR_20740.
2) 3-Methyl-2-oxobutanoic acid => 2-Dehydropantoate. 5,10-Methylenetetrahydrofolate + 3-Methyl-2-oxobutanoic acid + H2O <=> Tetrahydrofolate + 2-Dehydropantoate (R01226, EC 2.1.2.11). Catalysed by 3-methyl-2-oxobutanoate hydroxymethyltransferase: PDUR_17295.
3) 2-Dehydropantoate <=> (R)-Pantoate. (R)-Pantoate + NADP+ <=> 2-Dehydropantoate + NADPH + H+ (R02472, EC 1.1.1.169). Catalysed by 2-dehydropantoate 2-reductase: PDUR_19915.
4) New starting compound: L-Aspartate => beta-Alanine. L-Aspartate <=> beta-Alanine + CO2 (R00489, EC 4.1.1.11). Catalysed by aspartate 1-decarboxylase: PDUR_17285.
5) (R)-Pantoate + beta-Alanine => Pantothenate. ATP + (R)-Pantoate + beta-Alanine <=> AMP + Diphosphate + Pantothenate (R02473, EC 6.3.2.1). Catalysed by pantoate--beta-alanine ligase: PDUR_17290.

[Coenzyme A biosynthesis, pantothenate => CoA (module M00120, complete in this genome)]
1) Pantothenate => D-4'-Phosphopantothenate. ATP + Pantothenate <=> ADP + D-4'-Phosphopantothenate (R03018, EC 2.7.1.33). Catalysed by type III pantothenate kinase: PDUR_00315.
2) D-4'-Phosphopantothenate => (R)-4'-Phosphopantothenoyl-L-cysteine. CTP + D-4'-Phosphopantothenate + L-Cysteine <=> CMP + Diphosphate + (R)-4'-Phosphopantothenoyl-L-cysteine (R04231, EC 6.3.2.5). Catalysed by phosphopantothenoylcysteine decarboxylase / phosphopantothenate---cysteine ligase: PDUR_12745.
3) (R)-4'-Phosphopantothenoyl-L-cysteine => Pantetheine 4'-phosphate. (R)-4'-Phosphopantothenoyl-L-cysteine <=> Pantetheine 4'-phosphate + CO2 (R03269, EC 4.1.1.36). Catalysed by phosphopantothenoylcysteine decarboxylase / phosphopantothenate---cysteine ligase: PDUR_12745.
4) Pantetheine 4'-phosphate <=> Dephospho-CoA. ATP + Pantetheine 4'-phosphate <=> Diphosphate + Dephospho-CoA (R03035, EC 2.7.7.3). Catalysed by pantetheine-phosphate adenylyltransferase: coaD (PDUR_13510).
5) Dephospho-CoA => CoA. ATP + Dephospho-CoA <=> ADP + CoA (R00130, EC 2.7.1.24). Catalysed by dephospho-CoA kinase: PDUR_09925.

[Pyrimidine degradation, uracil => beta-alanine, thymine => 3-aminoisobutanoate (module M00046, complete in this genome)]
1) Uracil <=> 5,6-Dihydrouracil. 5,6-Dihydrouracil + NAD+ <=> Uracil + NADH + H+ (R00977, EC 1.3.1.1). Catalysed by dihydropyrimidine dehydrogenase (NAD+) subunit PreT: PDUR_26240; dihydropyrimidine dehydrogenase (NAD+) subunit PreA: PDUR_26235.
2) 5,6-Dihydrouracil => 3-Ureidopropionate. 5,6-Dihydrouracil + H2O <=> 3-Ureidopropionate (R02269, EC 3.5.2.2). Catalysed by dihydropyrimidinase: PDUR_26230.
3) 3-Ureidopropionate => beta-Alanine. 3-Ureidopropionate + H2O <=> beta-Alanine + CO2 + Ammonia (R00905, EC 3.5.1.6). Catalysed by beta-ureidopropionase / N-carbamoyl-L-amino-acid hydrolase: PDUR_01310, PDUR_14815.
4) New starting compound: Thymine => (R)-5,6-Dihydrothymine. (R)-5,6-Dihydrothymine + NAD+ <=> Thymine + NADH + H+ (R11026, EC 1.3.1.1). Catalysed by dihydropyrimidine dehydrogenase (NAD+) subunit PreT: PDUR_26240; dihydropyrimidine dehydrogenase (NAD+) subunit PreA: PDUR_26235.
5) (R)-5,6-Dihydrothymine => (R)-3-Ureidoisobutyrate. (R)-5,6-Dihydrothymine + H2O <=> (R)-3-Ureidoisobutyrate (R03055, EC 3.5.2.2). Catalysed by dihydropyrimidinase: PDUR_26230.
6) (R)-3-Ureidoisobutyrate => (R)-3-Amino-2-methylpropanoate. (R)-3-Ureidoisobutyrate + H2O <=> (R)-3-Amino-2-methylpropanoate + CO2 + Ammonia (R04666, EC 3.5.1.6). Catalysed by beta-ureidopropionase / N-carbamoyl-L-amino-acid hydrolase: PDUR_01310, PDUR_14815.

[Further reactions]
  3-Aminopropanal => beta-Alanine. 3-Aminopropanal + NAD+ + H2O <=> beta-Alanine + NADH + H+ (R00904, EC 1.2.1.3). Catalysed by aldehyde dehydrogenase (NAD+): PDUR_01820, PDUR_22930.
  CoA + Apo-[acyl-carrier protein] => Acyl-carrier protein + Adenosine 3',5'-bisphosphate. CoA + Apo-[acyl-carrier protein] <=> Adenosine 3',5'-bisphosphate + Acyl-carrier protein (R01625, EC 2.7.8.7, 2.7.8.-). Catalysed by holo-[acyl-carrier protein] synthase: PDUR_03200; 4'-phosphopantetheinyl transferase: PDUR_16035, PDUR_17850.
  Pyruvate => (S)-2-Acetolactate. (S)-2-Acetolactate + CO2 <=> 2 Pyruvate (R00226, EC 2.2.1.6). Catalysed by acetolactate synthase I/II/III large subunit: PDUR_05190, PDUR_07755, PDUR_16810, PDUR_19715; acetolactate synthase I/III small subunit: PDUR_07760.
  (S)-2-Acetolactate => (R)-2,3-Dihydroxy-3-methylbutanoate. (R)-2,3-Dihydroxy-3-methylbutanoate + NADP+ <=> (S)-2-Acetolactate + NADPH + H+ (R04439, EC 1.1.1.86). Catalysed by ketol-acid reductoisomerase: PDUR_07765.
  (R)-2,3-Dihydroxy-3-methylbutanoate => 3-Methyl-2-oxobutanoic acid. (R)-2,3-Dihydroxy-3-methylbutanoate <=> 3-Methyl-2-oxobutanoic acid + H2O (R04441, EC 4.2.1.9). Catalysed by dihydroxy-acid dehydratase: PDUR_09105, PDUR_26975.
  Pantetheine => Pantetheine 4'-phosphate. ATP + Pantetheine <=> ADP + Pantetheine 4'-phosphate (R02971, EC 2.7.1.33). Catalysed by type III pantothenate kinase: PDUR_00315.
  N-((R)-Pantothenoyl)-L-cysteine => (R)-4'-Phosphopantothenoyl-L-cysteine. ATP + N-((R)-Pantothenoyl)-L-cysteine <=> ADP + (R)-4'-Phosphopantothenoyl-L-cysteine (R04391, EC 2.7.1.33). Catalysed by type III pantothenate kinase: PDUR_00315.

[Modules complete in this genome]
  Valine/isoleucine biosynthesis, pyruvate => valine / 2-oxobutanoate => isoleucine (M00019)
  Pyrimidine degradation, uracil => beta-alanine, thymine => 3-aminoisobutanoate (M00046)
  Pantothenate biosynthesis, valine/L-aspartate => pantothenate (M00119)
  Coenzyme A biosynthesis, pantothenate => CoA (M00120)
